Glucose metabolism

Organism: Saccharomyces cerevisiae
Source: Reactome R-SCE-70326; GO: glucose metabolic process (GO:0006006)

Inferred computationally, by protein orthology, from the curated human pathway; names of forms and residue numbers follow that pathway's proteins.

Parent pathway: Carbohydrate metabolism
Contains the pathways:
- Glycolysis
- Gluconeogenesis

Participating genes (sub-pathways included) (29): CDC19, EMI2, ENO1, ENO2, ERR1, ERR2, ERR3, FBP1, FBP26, GLK1, GPM1, GPM2, GPM3, HXK1, HXK2, NGK1, PFK1, PFK2, PFK27, PGI1, PGK1, PRM15, PYC1, PYK2, TDH1, TDH2, TDH3, TPI1, YLR345W